Type V secretion system in Candidatus Trichorickettsia mobilis

Genome GCF_963422225.1 (Alphaproteobacteria); 2 of 4 orthologous groups present.

- TamB, Autotransporter translocation and assembly protein TamB (COG2911): R2I74_RS00620 (WP_316353162.1, 1163 aa)
- EstA, Secreted esterase EstA, contains T5SS autotransporter beta-barrel domain (COG5571): R2I74_RS00800 (WP_316353204.1, 1841 aa)
Not found in this genome: FhaC (COG2831), Hia (COG5295)
